Reactions with no subsystem in Lactobacillus diolivorans DSM 14421
Subsystem of EMBL GEMs Lactobacillus diolivorans DSM 14421, a genome-scale metabolic model of Lactobacillus diolivorans DSM 14421. It holds 11 reactions and 10 genes.

reaction | equation | compartment | EC | gene rule | PMID
Alcohol dehydrogenase (ethanol, NADP) | Acetaldehyde + H+ + NADPH → Ethanol + NADP+ | cytosol | 1.1.1.71 | WP_057863932.1 | -
Cystathionine b synthase | L-Homocysteine + L-Serine → H2O + L Cystathionine | cytosol | - | WP_057865180.1 | -
Cystathionine g lyase | H2O + L Cystathionine → 2-Oxobutanoate + L-Cysteine + Ammonium | cytosol | - | WP_057865179.1 | -
O succinylhomoserine lyase  L cysteine | L-Cysteine + O-Succinyl-L-homoserine → H+ + Succinate + L Cystathionine | cytosol | - | ACZYQ1_RS09765 | -
Biomass reaction | 0.000215957 10-Formyltetrahydrofolate + 0.497466 L-Alanine + 0.000215957 S-Adenosyl-L-methionine + 0.286451 L-Arginine + 0.233442 L-Asparagine + 0.233442 L-Aspartate + 52.4155 ATP + 0.00504062 Calcium + 0.00504062 Chloride + 0.000557809 CoA + 9.68419e-05 Co2+ + 0.129292 CTP + 0.000686609 Cu2+ + 0.0886878 L-Cysteine + 0.0253397 DATP + 0.0261638 DCTP + 0.0261638 DGTP + 0.0253397 DTTP + 0.000215957 FAD + 0.00650293 Fe2+ + 0.00756142 Fe3+ + 0.254849 L-Glutamine + 0.254849 L-Glutamate + 0.59329 Glycine + 0.208303 GTP + 47.0666 H2O + 0.0917461 L-Histidine + 0.281354 L-Isoleucine + 0.189029 Potassium + 0.436303 L-Leucine + 0.332324 L-Lysine + 0.148832 L-Methionine + 0.00840103 Magnesium + 0.000215957 5,10-Methylenetetrahydrofolate + 0.000669178 Mn2+ + 9.68419e-05 Menaquinol 8 + 0.00177318 NAD+ + 0.000432883 NADP+ + 0.179414 L-Phenylalanine + 0.214074 L-Proline + 0.000215957 Pyridoxal 5'-phosphate + 0.000215957 Riboflavin + 0.208977 L-Serine + 0.004201 Sulfate + 0.000215957 5,6,7,8-Tetrahydrofolate + 0.000215957 Thiamine diphosphate + 0.245675 L-Threonine + 0.0550478 L-Tryptophan + 0.133541 L-Tyrosine + 0.0968419 Undecaprenyl-diphospho-N-acetylmuramoyl-(N-acetylglucosamine)-L-ala-D-glu-meso-2,6-diaminopimeloyl-D-ala-D-ala + 0.139553 UTP + 0.409798 L-Valine + 0.000330231 Zinc → 52.2462 ADP + 52.2462 H+ + 52.242 Phosphate + 0.749462 Diphosphate | cytosol | - | - | -
NAD(P)H-flavin oxidoreductase | Reduced FMN + NADP+ → FMN + H+ + NADPH | cytosol | 1.5.1.39 | ACZYQ1_RS08395 | -
Hydroxymethylglutaryl CoA synthase (ir) | Acetoacetyl-CoA + Acetyl-CoA + H2O → CoA + H+ + Hydroxymethylglutaryl CoA | cytosol | 2.3.3.10 | WP_057863794.1 | -
Hydroxymethylglutaryl CoA reductase (ir) | 2 H+ + 2 NADPH + Hydroxymethylglutaryl CoA → CoA + 2 NADP+ + R Mevalonate | cytosol | 1.1.1.34 | WP_057866351.1 | -
IMP cyclohydrolase | 5-Formamido-1-(5-phospho-D-ribosyl)imidazole-4-carboxamide → H2O + IMP | cytosol | 3.5.4.10 | WP_057865209.1 | -
Nicotinate phosphoribosyltransferase | Nicotinate D-ribonucleotide + Diphosphate ⇌ H+ + Nicotinate + 5-Phospho-alpha-D-ribose 1-diphosphate | cytosol | - | WP_057865324.1 | -
Phosphoglycerate mutase | 3-Phospho-D-glycerate ⇌ D-Glycerate 2-phosphate | cytosol | 5.4.2.12 | WP_057864998.1 | -

Genes: WP_057863932.1, WP_057865179.1, WP_057865180.1, ACZYQ1_RS08395, WP_057866351.1, WP_057863794.1, WP_057865209.1, WP_057865324.1, WP_057864998.1, ACZYQ1_RS09765